# Solute transport > carrier-mediated transport > CPA superfamily > CPA-2 family > proton:potassium cation antiporter (KEA)

Organism: Tripterygium wilfordii
Source: MapMan bin assignment (PLAZA 5.0)

Genes assigned to this bin (9):
- TWI59G1454
- TWI14G0198
- TWI34G1940
- TWI59G0620
- TWI34G1297
- TWI32G0209
- TWI59G0720
- TWI63G0046
- TWI23G0863

Identifier: 24.2.8.2.2
Parent bin: Solute transport > carrier-mediated transport > CPA superfamily > CPA-2 family
